Organism: Pelodiscus sinensis. Proteins placed by automatic annotation (unreviewed entries).

Sub-pathway: UMP from orotate
Step 2 of 2: orotidine-5'-phosphate decarboxylase (EC 4.1.1.23); orotate phosphoribosyltransferase (EC 2.4.2.10). Genes: ENSPSIG00000003729.1 (K7F7D1)
  orotidine 5'-phosphate + H(+) = UMP + CO2 [RHEA:11596]
  orotidine 5'-phosphate + diphosphate = orotate + 5-phospho-alpha-D-ribose 1-diphosphate [RHEA:10380]

Pathway: UMP biosynthesis via de novo pathway (pyrimidine metabolism) in Pelodiscus sinensis.
